Thiamine metabolism in Bacteroides massiliensis B84634
Subsystem of AGORA2 Bacteroides massiliensis B84634, a genome-scale metabolic model of Bacteroides massiliensis B84634, version 2.01. It holds 12 reactions and 15 genes.

1. 4-amino-5-hydroxymethyl-2-methylpyrimidine synthetase
   5-amino-1-(5-phospho-D-ribosyl)imidazole + Water => 4-Amino-5-hydroxymethyl-2-methylpyrimidine + glycolaldehyde + 0.5 O2 + hydrogenphosphate  (cytosol)
   Genes: g.29559.CDS.1446

2. hydroxymethylpyrimidine kinase (ATP), EC 2.7.1.49
   4-Amino-5-hydroxymethyl-2-methylpyrimidine + ATP => 4-Amino-2-methyl-5-phosphomethylpyrimidine + ADP + proton  (cytosol)
   Genes: 1121098.3.peg.723

3. phosphomethylpyrimidine kinase, EC 2.7.4.7
   4-Amino-2-methyl-5-phosphomethylpyrimidine + ATP => 2-Methyl-4-amino-5-hydroxymethylpyrimidine diphosphate + ADP  (cytosol)
   Genes: 1121098.4.3489_18.peg

4. thiamine-phosphate diphosphorylase, EC 2.5.1.3
   2-Methyl-4-amino-5-hydroxymethylpyrimidine diphosphate + 4-Methyl-5-(2-phosphoethyl)-thiazole + proton => Diphosphate + Thiamin monophosphate  (cytosol)
   Genes: 1121098.3.peg.1455 or 1121098.3.peg.1462

5. thiamine-phosphate kinase, EC 2.7.4.16
   ATP + Thiamin monophosphate => ADP + Thiamine diphosphate  (cytosol)
   Genes: g.29559.CDS.3560

6. Thiamine-phosphate diphosphorylase
   2-Methyl-4-amino-5-hydroxymethylpyrimidine diphosphate + 4-Methyl-5-[2-(phosphonooxy)ethyl]-1,3-thiazole-2-carboxylate + 2 proton <=> Carbon dioxide + Diphosphate + Thiamin monophosphate  (cytosol)
   Genes: 1121098.4.1322_5.peg or 1121098.4.1329_5.peg

7. 4-amino-2-methyl-5-phosphomethylpyrimidine synthetase
   5-amino-1-(5-phospho-D-ribosyl)imidazole + Water + Nicotinamide adenine dinucleotide => 4-Amino-2-methyl-5-phosphomethylpyrimidine + 2 Formate + 3 proton + Nicotinamide adenine dinucleotide - reduced  (cytosol)
   Genes: 1121098.3.peg.1457

8. 4-amino-2-methyl-5-phosphomethylpyrimidine synthetase
   5-amino-1-(5-phospho-D-ribosyl)imidazole + S-Adenosyl-L-methionine => 4-Amino-2-methyl-5-phosphomethylpyrimidine + carbon monoxide + 5-Deoxyadenosine + Formate + 2 proton + L-methionine  (cytosol)
   Genes: 1121098.4.1327_16.peg

9. Thiazole synthase
   1-deoxy-D-xylulose 5-phosphate + Iminoglycine + Thiocarboxy-[ThiS protein] <=> 2-[(2R,5Z)-2-Carboxy-4-methylthiazol-5(2H)-ylidene]ethyl phosphate + 2 Water + proton + [ThiS protein]  (cytosol)
   Genes: 1121098.4.1328.peg

10. thiazole phosphate synthesis
   ATP + L-cysteine + 1-deoxy-D-xylulose 5-phosphate + L-tyrosine => 4-Hydroxy-benzyl alcohol + 4-Methyl-5-(2-phosphoethyl)-thiazole + L-alanine + AMP + Carbon dioxide + Water + proton + Diphosphate  (cytosol)
   Genes: 1121098.3.peg.1456

11. Thiamin Pyrophosphokinase (Ec 2.7.6.2)
   ATP + Thiamin => AMP + proton + Thiamine diphosphate  (cytosol)
   Genes: g.29559.CDS.1377

12. thiaminase, EC 3.5.99.2
   Water + Thiamin => 4-Amino-5-hydroxymethyl-2-methylpyrimidine + 4-Methyl-5-(2-hydroxyethyl)-thiazole + proton  (cytosol)
   Genes: g.29559.CDS.306 or g.29559.CDS.427

Genes: g.29559.CDS.1446, 1121098.3.peg.1457, 1121098.4.1327_16.peg, 1121098.4.1328.peg, 1121098.3.peg.723, 1121098.4.3489_18.peg, 1121098.3.peg.1456, g.29559.CDS.1377, g.29559.CDS.306, g.29559.CDS.427, g.29559.CDS.3560, 1121098.3.peg.1455, 1121098.3.peg.1462, 1121098.4.1322_5.peg, 1121098.4.1329_5.peg